LPS lipid A biosynthesis in Clostridium bornimense

Class: Bacterial outer membrane biogenesis. Proteins placed by automatic annotation (unreviewed entries).

Member: UDP-N-acetylglucosamine diphosphorylase (EC 2.7.7.23); glucosamine-1-phosphate N-acetyltransferase (EC 2.3.1.157). Genes: glmU (CM240_2538, W6RYW4)
  N-acetyl-alpha-D-glucosamine 1-phosphate + UTP + H(+) = UDP-N-acetyl-alpha-D-glucosamine + diphosphate [RHEA:13509]
  alpha-D-glucosamine 1-phosphate + acetyl-CoA = N-acetyl-alpha-D-glucosamine 1-phosphate + CoA + H(+) [RHEA:13725]
